MapMan bin: 18 > 4 > 4 > 6
Species: Solanum tuberosum
Database: MapMan bin assignment (Mercator4 v7, UniTato)
Identifier: 18.4.4.6
Parent bin: Protein modification > phosphorylation > CAMK protein kinase activities

Genes assigned to this bin (3):
- Soltu.DM.01G029060
- Soltu.DM.03G016650
- Soltu.DM.01G044900
